5-phospho-alpha-D-ribose 1-diphosphate biosynthesis in Vespula germanica

Class: Metabolic intermediate biosynthesis. Proteins placed by automatic annotation (unreviewed entries).

Sub-pathway: 5-phospho-alpha-D-ribose 1-diphosphate from D-ribose 5-phosphate (route I)
Step 1 of 1: ribose-phosphate diphosphokinase (EC 2.7.6.1). Genes: HZH68_012905 (A0A834MY15)
  D-ribose 5-phosphate + ATP = 5-phospho-alpha-D-ribose 1-diphosphate + AMP + H(+) [RHEA:15609]
